AGORA2 Aliivibrio fischeri MJ11: Transport, periplasmatic (part 2 of 2)
Organism: Aliivibrio fischeri MJ11
249 reactions.

- Glycine [extracellular space] <-> Glycine [periplasm]. Glycine diffusion extracellular to periplasm, no gene assigned.
- Glycine [periplasm] + H+ [periplasm] <-> Glycine [cytosol] + H+ [cytosol]. Glycine Reversible Transport via Proton Symport, periplasmatic, no gene assigned.
- H2O [extracellular space] <-> H2O [periplasm]. Water diffusion extracellular to periplasm, no gene assigned.
- H2O [periplasm] <-> H2O [cytosol]. H2O Transport via Diffusion, periplasmatic, no gene assigned.
- Hexadecanoate (n-C16:0) [extracellular space] <-> Hexadecanoate (n-C16:0) [periplasm]. Hexadecanoate (n-C16:0) diffusion extracellular to periplasm, no gene assigned.
- H+ [periplasm] + Hexadecanoate (n-C16:0) [periplasm] -> H+ [cytosol] + Hexadecanoate (n-C16:0) [cytosol]. Hexadecanoate transport via proton symport, periplasmatic, no gene assigned.
- ATP [cytosol] + H2O [cytosol] + Hg2+ [cytosol] -> ADP [cytosol] + H+ [cytosol] + Hg2+ [periplasm] + phosphate [cytosol]. Mercury (Hg+2) ABC transporter, periplasmatic, no gene assigned.
- Hg2+ [extracellular space] <-> Hg2+ [periplasm]. Hg2+ diffusion extracellular to periplasm, no gene assigned.
- L-histidine [extracellular space] <-> L-histidine [periplasm]. L-histidine diffusion extracellular to periplasm, no gene assigned.
- ATP [cytosol] + H2O [cytosol] + L-histidine [periplasm] -> ADP [cytosol] + H+ [cytosol] + L-histidine [cytosol] + phosphate [cytosol]. L-histidine transport via ABC system, periplasmatic (EC 3.6.3.21), no gene assigned.
- Hypoxanthine [extracellular space] <-> Hypoxanthine [periplasm]. Hypoxanthine diffusion extracellular to periplasm, no gene assigned.
- Hypoxanthine [periplasm] <-> Hypoxanthine [cytosol]. Hypoxanthine Transport, periplasmatic, no gene assigned.
- H+ [extracellular space] <-> H+ [periplasm]. proton diffusion extracellular to periplasm, no gene assigned.
- L-isoleucine [extracellular space] <-> L-isoleucine [periplasm]. L-isoleucine diffusion extracellular to periplasm, no gene assigned.
- H+ [periplasm] + L-isoleucine [periplasm] <-> H+ [cytosol] + L-isoleucine [cytosol]. L-isoleucine reversible transport via proton symport, periplasmatic, no gene assigned.
- potassium [extracellular space] <-> potassium [periplasm]. potassium diffusion extracellular to periplasm, no gene assigned.
- potassium [periplasm] <-> potassium [cytosol]. potassium transport via uniport reversible (facilitated diffusion), periplasmatic, no gene assigned.
- H+ [periplasm] + potassium [cytosol] -> H+ [cytosol] + potassium [periplasm]. potassium proton antiporter irreversible, periplasmatic, no gene assigned.
- D-lactate [extracellular space] <-> D-lactate [periplasm]. D-lactate diffusion extracellular to periplasm, no gene assigned.
- H+ [periplasm] + D-lactate [periplasm] <-> H+ [cytosol] + D-lactate [cytosol]. D-Lactate Transport via Proton Symport, periplasmatic, no gene assigned.
- Lactose [extracellular space] <-> Lactose [periplasm]. Lactose diffusion extracellular to periplasm, no gene assigned.
- ATP [cytosol] + H2O [cytosol] + Lactose [periplasm] -> ADP [cytosol] + H+ [cytosol] + Lactose [cytosol] + phosphate [cytosol]. lactose transport via ABC system (import), periplasmatic, no gene assigned.
- L-leucine [extracellular space] <-> L-leucine [periplasm]. L-leucine diffusion extracellular to periplasm, no gene assigned.
- H+ [periplasm] + L-leucine [periplasm] <-> H+ [cytosol] + L-leucine [cytosol]. L-leucine reversible transport via proton symport, periplasmatic, no gene assigned.
- Maltohexaose [extracellular space] <-> Maltohexaose [periplasm]. Maltohexaose diffusion extracellular to periplasm, no gene assigned.
- ATP [cytosol] + H2O [cytosol] + Maltohexaose [periplasm] -> ADP [cytosol] + H+ [cytosol] + Maltohexaose [cytosol] + phosphate [cytosol]. maltohexaose transport via ABC system, periplasmatic, no gene assigned.
- maltotriose [extracellular space] <-> maltotriose [periplasm]. maltotriose diffusion extracellular to periplasm, no gene assigned.
- ATP [cytosol] + H2O [cytosol] + maltotriose [periplasm] -> ADP [cytosol] + H+ [cytosol] + maltotriose [cytosol] + phosphate [cytosol]. Maltotriose transport via ABC system, periplasmatic (EC 3.6.3), no gene assigned.
- Maltose [extracellular space] <-> Maltose [periplasm]. Maltose diffusion extracellular to periplasm, no gene assigned.
- ATP [cytosol] + H2O [cytosol] + Maltose [periplasm] -> ADP [cytosol] + H+ [cytosol] + Maltose [cytosol] + phosphate [cytosol]. maltose transport via ABC system, periplasmatic (EC 3.6.3.19), no gene assigned.
- Maltose [periplasm] + Phosphoenolpyruvate [cytosol] -> Maltose 6-phosphate [cytosol] + Pyruvate [cytosol]. maltose transport via PEP:Pyr PTS, periplasmatic, no gene assigned.
- D-Mannose 6-phosphate [extracellular space] <-> D-Mannose 6-phosphate [periplasm]. D-Mannose 6-phosphate diffusion extracellular to periplasm, no gene assigned.
- D-Mannose 6-phosphate [periplasm] + 2 phosphate [cytosol] -> D-Mannose 6-phosphate [cytosol] + 2 phosphate [periplasm]. Mannose-6-phosphate transport via phosphate antiport, periplasmatic, no gene assigned.
- D-Mannose [extracellular space] <-> D-Mannose [periplasm]. D-Mannose diffusion extracellular to periplasm, no gene assigned.
- ATP [cytosol] + H2O [cytosol] + D-Mannose [periplasm] -> ADP [cytosol] + H+ [cytosol] + D-Mannose [cytosol] + phosphate [cytosol]. mannose transport via ABC transporter, periplasmatic, no gene assigned.
- D-Mannose [periplasm] + Phosphoenolpyruvate [cytosol] -> D-Mannose 6-phosphate [cytosol] + Pyruvate [cytosol]. D-mannose transport via PEP:Pyr PTS, periplasmatic, no gene assigned.
- L-methionyl-L-alanine [extracellular space] <-> L-methionyl-L-alanine [periplasm]. L-methionyl-L-alanine diffusion extracellular to periplasm, no gene assigned.
- ATP [cytosol] + H2O [cytosol] + L-methionyl-L-alanine [periplasm] -> ADP [cytosol] + H+ [cytosol] + L-methionyl-L-alanine [cytosol] + phosphate [cytosol]. L-methionyl-L-alanine transport via ABC system, periplasmatic, no gene assigned.
- L-methionine-R-sulfoxide [extracellular space] <-> L-methionine-R-sulfoxide [periplasm]. L-methionine-R-sulfoxide diffusion extracellular to periplasm, no gene assigned.
- ATP [cytosol] + H2O [cytosol] + L-methionine-R-sulfoxide [periplasm] -> ADP [cytosol] + H+ [cytosol] + L-methionine-R-sulfoxide [cytosol] + phosphate [cytosol]. L-methionine R-oxide transport via ABC system, periplasmatic, no gene assigned.
- L-Methionine Sulfoxide [extracellular space] <-> L-Methionine Sulfoxide [periplasm]. L-Methionine Sulfoxide diffusion extracellular to periplasm, no gene assigned.
- ATP [cytosol] + H2O [cytosol] + L-Methionine Sulfoxide [periplasm] -> ADP [cytosol] + H+ [cytosol] + L-Methionine Sulfoxide [cytosol] + phosphate [cytosol]. L-methionine S-oxide transport via ABC system, periplasmatic, no gene assigned.
- D-Methionine [extracellular space] <-> D-Methionine [periplasm]. D-Methionine diffusion extracellular to periplasm, no gene assigned.
- ATP [cytosol] + H2O [cytosol] + D-Methionine [periplasm] -> ADP [cytosol] + H+ [cytosol] + D-Methionine [cytosol] + phosphate [cytosol]. D-methionine transport via ABC system, periplasmatic, no gene assigned.
- L-methionine [extracellular space] <-> L-methionine [periplasm]. L-methionine diffusion extracellular to periplasm, no gene assigned.
- ATP [cytosol] + H2O [cytosol] + L-methionine [periplasm] -> ADP [cytosol] + H+ [cytosol] + L-methionine [cytosol] + phosphate [cytosol]. L-methionine transport via ABC system, periplasmatic, no gene assigned.
- magnesium [extracellular space] <-> magnesium [periplasm]. magnesium diffusion extracellular to periplasm, no gene assigned.
- ATP [cytosol] + H2O [cytosol] + magnesium [periplasm] -> ADP [cytosol] + H+ [cytosol] + magnesium [cytosol] + phosphate [cytosol]. magnesium transport via ABC system, periplasmatic, no gene assigned.
- Mn2+ [extracellular space] <-> Mn2+ [periplasm]. Mn2+ diffusion extracellular to periplasm, no gene assigned.
- H+ [periplasm] + Mn2+ [periplasm] -> H+ [cytosol] + Mn2+ [cytosol]. manganese transport in via proton symport, periplasmatic, no gene assigned.
- D-Mannitol [extracellular space] <-> D-Mannitol [periplasm]. D-Mannitol diffusion extracellular to periplasm, no gene assigned.
- D-Mannitol [periplasm] + Phosphoenolpyruvate [cytosol] -> D-Mannitol 1-phosphate [cytosol] + Pyruvate [cytosol]. mannitol transport via PEP:Pyr PTS, periplasmatic, no gene assigned.
- Sodium [extracellular space] <-> Sodium [periplasm]. Sodium diffusion extracellular to periplasm, no gene assigned.
- H+ [cytosol] + Nicotinate [cytosol] <-> H+ [periplasm] + Nicotinate [periplasm]. Nicotinic acid transport by proton symport reversible, periplasmatic, no gene assigned.
- Nicotinate [extracellular space] <-> Nicotinate [periplasm]. Nicotinate diffusion extracellular to periplasm, no gene assigned.
- H+ [periplasm] + Sodium [cytosol] <-> H+ [cytosol] + Sodium [periplasm]. Sodium Proton Antiporter (H:Na Is 1:1), periplasmatic, no gene assigned.
- Ammonium [periplasm] <-> Ammonium [cytosol]. Transport of Ammonium ion, periplasmatic, no gene assigned.
- Ammonium [extracellular space] <-> Ammonium [periplasm]. Ammonium diffusion extracellular to periplasm, no gene assigned.
- O2 [periplasm] -> O2 [cytosol]. O2 transport in via diffusion, periplasmatic, no gene assigned.
- O2 [extracellular space] <-> O2 [periplasm]. O2 diffusion extracellular to periplasm, no gene assigned.
- octadecanoate (n-C18:0) [extracellular space] <-> octadecanoate (n-C18:0) [periplasm]. octadecanoate (n-C18:0) diffusion extracellular to periplasm, no gene assigned.
- H+ [periplasm] + octadecanoate (n-C18:0) [periplasm] -> H+ [cytosol] + octadecanoate (n-C18:0) [cytosol]. Octadecanoate transport via proton symport, periplasmatic, no gene assigned.
- oxalate(2-) [cytosol] -> oxalate(2-) [periplasm]. Oxalate secretion by diffusion, periplasmatic, no gene assigned.
- oxalate(2-) [extracellular space] <-> oxalate(2-) [periplasm]. oxalate(2-) diffusion extracellular to periplasm, no gene assigned.
- Lead [extracellular space] <-> Lead [periplasm]. Lead diffusion extracellular to periplasm, no gene assigned.
- ATP [cytosol] + H2O [cytosol] + Lead [cytosol] -> ADP [cytosol] + H+ [cytosol] + Lead [periplasm] + phosphate [cytosol]. Lead (Pb+2) ABC transporter, periplasmatic, no gene assigned.
- Protoheme [extracellular space] <-> Protoheme [periplasm]. Protoheme diffusion extracellular to periplasm, no gene assigned.
- ATP [cytosol] + H2O [cytosol] + Protoheme [periplasm] -> ADP [cytosol] + H+ [cytosol] + Protoheme [cytosol] + phosphate [cytosol]. Heme transport via ABC system, periplasmatic, no gene assigned.
- L-phenylalanine [extracellular space] <-> L-phenylalanine [periplasm]. L-phenylalanine diffusion extracellular to periplasm, no gene assigned.
- H+ [periplasm] + L-phenylalanine [periplasm] <-> H+ [cytosol] + L-phenylalanine [cytosol]. L-phenylalanine reversible transport via proton symport, periplasmatic, no gene assigned.
- ATP [cytosol] + H2O [cytosol] + phosphate [periplasm] -> ADP [cytosol] + H+ [cytosol] + 2 phosphate [cytosol]. phosphate transport via ABC system, periplasmatic, no gene assigned.
- H+ [periplasm] + phosphate [periplasm] -> H+ [cytosol] + phosphate [cytosol]. PIt6b irreversible, periplasmatic, no gene assigned.
- 3 Sodium [periplasm] + phosphate [periplasm] -> 3 Sodium [cytosol] + phosphate [cytosol]. PIt7ir, periplasmatic, no gene assigned.
- phosphate [extracellular space] <-> phosphate [periplasm]. hydrogenphosphate diffusion extracellular to periplasm, no gene assigned.
- H+ [cytosol] + Diphosphate [cytosol] -> H+ [periplasm] + Diphosphate [periplasm]. Diphosphate export via proton symport, periplasmatic, no gene assigned.
- Diphosphate [extracellular space] <-> Diphosphate [periplasm]. Diphosphate diffusion extracellular to periplasm, no gene assigned.
- Phenylpropanoate [extracellular space] <-> Phenylpropanoate [periplasm]. Phenylpropanoate diffusion extracellular to periplasm, no gene assigned.
- H+ [periplasm] + Phenylpropanoate [periplasm] <-> H+ [cytosol] + Phenylpropanoate [cytosol]. 3-phenylpropionate transport via proton symport, reversible, periplasmatic, no gene assigned.
- L-proline [extracellular space] <-> L-proline [periplasm]. L-proline diffusion extracellular to periplasm, no gene assigned.
- ATP [cytosol] + H2O [cytosol] + L-proline [periplasm] -> ADP [cytosol] + H+ [cytosol] + phosphate [cytosol] + L-proline [cytosol]. L-proline transport via ABC system, periplasmatic, no gene assigned.
- H+ [periplasm] + L-proline [periplasm] <-> H+ [cytosol] + L-proline [cytosol]. L-Proline Reversible Transport via Proton Symport, periplasmatic, no gene assigned.
- Sodium [periplasm] + L-proline [periplasm] -> Sodium [cytosol] + L-proline [cytosol]. Na+/Proline-L Symporter, periplasmatic, no gene assigned.
- Putrescine [extracellular space] <-> Putrescine [periplasm]. Putrescine diffusion extracellular to periplasm, no gene assigned.
- ATP [cytosol] + H2O [cytosol] + Putrescine [periplasm] -> ADP [cytosol] + H+ [cytosol] + phosphate [cytosol] + Putrescine [cytosol]. Putrescine-ABC transport, periplasmatic (EC 3.6.3.31), no gene assigned.
- H+ [periplasm] + Putrescine [periplasm] -> H+ [cytosol] + Putrescine [cytosol]. putrescine transport in via proton symport, periplasmatic, no gene assigned.
- Riboflavin [extracellular space] <-> Riboflavin [periplasm]. Riboflavin diffusion extracellular to periplasm, no gene assigned.
- H+ [periplasm] + Riboflavin [periplasm] <-> H+ [cytosol] + Riboflavin [cytosol]. riboflavin transport in via proton symport reversible, periplasmatic, no gene assigned.
- D-ribose [extracellular space] <-> D-ribose [periplasm]. D-ribose diffusion extracellular to periplasm, no gene assigned.
- ATP [cytosol] + H2O [cytosol] + D-ribose [periplasm] -> ADP [cytosol] + H+ [cytosol] + phosphate [cytosol] + D-ribose [cytosol]. D-ribose transport via ABC system, periplasmatic (EC 3.6.3.17), no gene assigned.
- ATP [cytosol] + H2O [cytosol] + D-ribose [cytosol] -> ADP [cytosol] + H+ [cytosol] + phosphate [cytosol] + D-ribose [periplasm]. D-ribose transport out via ABC system, periplasmatic, no gene assigned.
- Salicin [extracellular space] <-> Salicin [periplasm]. Salicin diffusion extracellular to periplasm, no gene assigned.
- Phosphoenolpyruvate [cytosol] + Salicin [periplasm] -> Pyruvate [cytosol] + Salicin 6-phosphate [cytosol]. salicin transport via PEP:Pyr PTS, periplasmatic, no gene assigned.
- D-glucitol [extracellular space] <-> D-glucitol [periplasm]. D-glucitol diffusion extracellular to periplasm, no gene assigned.
- Phosphoenolpyruvate [cytosol] + D-glucitol [periplasm] -> Pyruvate [cytosol] + D-Sorbitol 6-phosphate [cytosol]. D sorbitol transport via PEPPyr PTS, periplasmatic, no gene assigned.
- L-serine [extracellular space] <-> L-serine [periplasm]. L-serine diffusion extracellular to periplasm, no gene assigned.
- H+ [periplasm] + L-serine [periplasm] <-> H+ [cytosol] + L-serine [cytosol]. L-serine reversible transport via proton symport, periplasmatic, no gene assigned.
- Siroheme [extracellular space] <-> Siroheme [periplasm]. Siroheme diffusion extracellular to periplasm, no gene assigned.
- ATP [cytosol] + H2O [cytosol] + Siroheme [periplasm] -> ADP [cytosol] + H+ [cytosol] + phosphate [cytosol] + Siroheme [cytosol]. Siroheme transport via ABC system, periplasmatic, no gene assigned.
- sulfate [extracellular space] <-> sulfate [periplasm]. sulfate diffusion extracellular to periplasm, no gene assigned.
- H+ [periplasm] + sulfate [periplasm] <-> H+ [cytosol] + sulfate [cytosol]. sulfate transport in via proton symport, periplasmatic, no gene assigned.
- ATP [cytosol] + H2O [cytosol] + sulfate [periplasm] -> ADP [cytosol] + H+ [cytosol] + phosphate [cytosol] + sulfate [cytosol]. sulfate transport via ABC system, periplasmatic (EC 3.6.3.25), no gene assigned.
- Spermidine [extracellular space] <-> Spermidine [periplasm]. Spermidine diffusion extracellular to periplasm, no gene assigned.
- ATP [cytosol] + H2O [cytosol] + Spermidine [periplasm] -> ADP [cytosol] + H+ [cytosol] + phosphate [cytosol] + Spermidine [cytosol]. spermidine transport via ABC system, periplasmatic (EC 3.6.3.31), no gene assigned.
- Succinate [extracellular space] <-> Succinate [periplasm]. Succinate diffusion extracellular to periplasm, no gene assigned.
- H+ [periplasm] + Succinate [periplasm] <-> H+ [cytosol] + Succinate [cytosol]. succinate transport via proton symport, periplasmatic, no gene assigned.
- Sucrose [extracellular space] <-> Sucrose [periplasm]. Sucrose diffusion extracellular to periplasm, no gene assigned.
- Phosphoenolpyruvate [cytosol] + Sucrose [periplasm] -> Pyruvate [cytosol] + Sucrose 6-phosphate [cytosol]. sucrose transport via PEP:Pyr PTS, periplasmatic, no gene assigned.
- Taurine [extracellular space] <-> Taurine [periplasm]. Taurine diffusion extracellular to periplasm, no gene assigned.
- taurocholate [extracellular space] <-> taurocholate [periplasm]. Taurocholate diffusion extracellular to periplasm, no gene assigned.
- taurochenodeoxycholate [extracellular space] <-> taurochenodeoxycholate [periplasm]. taurochenodeoxycholate diffusion extracellular to periplasm, no gene assigned.
- Thiamin [extracellular space] <-> Thiamin [periplasm]. Thiamin diffusion extracellular to periplasm, no gene assigned.
- ATP [cytosol] + H2O [cytosol] + Thiamin [periplasm] -> ADP [cytosol] + H+ [cytosol] + phosphate [cytosol] + Thiamin [cytosol]. thiamine transport via ABC system, periplasmatic, no gene assigned.
- Trimethylamine N-oxide [extracellular space] <-> Trimethylamine N-oxide [periplasm]. Trimethylamine N-oxide diffusion extracellular to periplasm, no gene assigned.
- trimethylamine [extracellular space] <-> trimethylamine [periplasm]. trimethylamine diffusion extracellular to periplasm, no gene assigned.
- Trehalose [extracellular space] <-> Trehalose [periplasm]. Trehalose diffusion extracellular to periplasm, no gene assigned.
- Phosphoenolpyruvate [cytosol] + Trehalose [periplasm] -> Pyruvate [cytosol] + alpha,alpha-Trehalose 6-phosphate [cytosol]. trehalose transport via PEP:Pyr PTS, periplasmatic (EC 2.7.1.69), no gene assigned.
- tetradecanoate (n-C14:0) [extracellular space] <-> tetradecanoate (n-C14:0) [periplasm]. tetradecanoate (n-C14:0) diffusion extracellular to periplasm, no gene assigned.
- H+ [periplasm] + tetradecanoate (n-C14:0) [periplasm] -> H+ [cytosol] + tetradecanoate (n-C14:0) [cytosol]. Tetradecanoate transport via proton symport, periplasmatic, no gene assigned.
- L-tyrosine [extracellular space] <-> L-tyrosine [periplasm]. L-tyrosine diffusion extracellular to periplasm, no gene assigned.
- H+ [periplasm] + L-tyrosine [periplasm] <-> H+ [cytosol] + L-tyrosine [cytosol]. L-tyrosine reversible transport via proton symport, periplasmatic, no gene assigned.
- uracil [extracellular space] <-> uracil [periplasm]. uracil diffusion extracellular to periplasm, no gene assigned.
- H+ [periplasm] + uracil [periplasm] -> H+ [cytosol] + uracil [cytosol]. uracil transport in via proton symport, periplasmatic, no gene assigned.
- L-valine [extracellular space] <-> L-valine [periplasm]. L-valine diffusion extracellular to periplasm, no gene assigned.
- H+ [periplasm] + L-valine [periplasm] <-> H+ [cytosol] + L-valine [cytosol]. L-valine reversible transport via proton symport, periplasmatic, no gene assigned.
- Xanthine [extracellular space] <-> Xanthine [periplasm]. Xanthine diffusion extracellular to periplasm, no gene assigned.
- H+ [periplasm] + Xanthine [periplasm] -> H+ [cytosol] + Xanthine [cytosol]. xanthine transport in via proton symport, periplasmatic, no gene assigned.
- Zinc [extracellular space] <-> Zinc [periplasm]. Zinc diffusion extracellular to periplasm, no gene assigned.
- ATP [cytosol] + H2O [cytosol] + Zinc [periplasm] -> ADP [cytosol] + H+ [cytosol] + phosphate [cytosol] + Zinc [cytosol]. zinc transport via ABC system, periplasmatic (EC 3.6.3.5), no gene assigned.